One subsystem of 16bestgem Dictyota dichotoma MALE, a genome-scale metabolic model of Dictyota dichotoma: 5 reactions and 13 genes.

reaction | equation | compartment | EC | gene rule | PMID
FPGS | a tetrahydrofolate + L-glutamate + ATP → a tetrahydrofolate + ADP + phosphate | cytosol | - | (D_dichotoma_M_contig425_13761_1) or (D_dichotoma_M_contig891_19680_1) or (D_dichotoma_M_contig218_7237_1) or (D_dichotoma_M_contig92_19932_1) or (D_dichotoma_M_contig58_16638_1) or (D_dichotoma_M_contig126_2017_1) or (D_dichotoma_M_contig203_6475_1) | -
Formate:tetrahydrofolate ligase (ADP-forming) | a tetrahydrofolate + ATP + formate → an N10-formyltetrahydrofolate + ADP + phosphate | cytosol | - | (D_dichotoma_M_contig26_8960_1) or (D_dichotoma_M_contig21_6856_1) or (D_dichotoma_M_contig251_8623_1) or (D_dichotoma_M_contig110_881_1) | -
FORMYLTHFGLUSYNTH-RXN | an N10-formyltetrahydrofolate + L-glutamate + ATP → an N10-formyltetrahydrofolate + ADP + phosphate | cytosol | - | (D_dichotoma_M_contig126_2017_1) or (D_dichotoma_M_contig58_16638_1) or (D_dichotoma_M_contig425_13761_1) or (D_dichotoma_M_contig92_19932_1) or (D_dichotoma_M_contig891_19680_1) or (D_dichotoma_M_contig218_7237_1) or (D_dichotoma_M_contig203_6475_1) | -
5,10-Methylenetetrahydrofolate:glycine hydroxymethyltransferase | L-serine + a tetrahydrofolate ⇌ glycine + a 5,10-methylenetetrahydrofolate + H2O | cytosol | - | (D_dichotoma_M_contig1790_5212_1) or (D_dichotoma_M_contig934_20079_1) | -
RXN0-2921 | a 5,10-methylenetetrahydrofolate + L-glutamate + ATP → a 5,10-methylenetetrahydrofolate + ADP + phosphate | cytosol | - | (D_dichotoma_M_contig126_2017_1) or (D_dichotoma_M_contig425_13761_1) or (D_dichotoma_M_contig891_19680_1) or (D_dichotoma_M_contig58_16638_1) or (D_dichotoma_M_contig218_7237_1) or (D_dichotoma_M_contig92_19932_1) or (D_dichotoma_M_contig203_6475_1) | -

Subsystem: folate polyglutamylation